Organism: Beta vulgaris
Source: MapMan bin assignment (PLAZA 5.0)

Group-I (7):
EL10Ac4g09928 EL10Ac5g10578 EL10Ac6g13109 EL10Ac9g20651 EL10Ac4g07991 EL10Ac3g06120 EL10Ac6g15632

Group-II (4):
EL10Ac2g03145, EL10Ac2g04115, EL10Ac5g11910, EL10Ac8g18854

MapMan bin: Cytoskeleton organisation > microfilament network > actin polymerisation > formin actin filament elongation factor activities
Identifier: 20.2.2.6
Parent bin: Cytoskeleton organisation > microfilament network > actin polymerisation
Child terms with annotated genes: Cytoskeleton organisation > microfilament network > actin polymerisation > formin actin filament elongation factor activities > group-I formin (7); Cytoskeleton organisation > microfilament network > actin polymerisation > formin actin filament elongation factor activities > group-II formin (4)
